# Amphetamine addiction - Dipodomys merriami (Merriam's kangaroo rat)
KEGG pathway dmer05031
Organism: Dipodomys merriami (Merriam's kangaroo rat) (Eukaryotes > Animals > Mammals > Rodents)
The steps and any description are KEGG's general ones. This genome's genes are matched to them by orthology.
Only part of this genome's gene assignments is listed here.
Class: Human Diseases > Substance dependence

Amphetamine is a psychostimulant drug that exerts persistent addictive effects. Most addictive drugs increase extracellular concentrations of dopamine (DA) in nucleus accumbens (NAc) and medial prefrontal cortex (mPFC), projection areas of mesocorticolimbic DA neurons and key components of the "brain reward circuit". Amphetamine achieves this elevation in extracellular levels of DA by promoting efflux from synaptic terminals. Acute administration of amphetamine induces phosphorylation of cAMP response element-binding protein (CREB) and expression of a number of immediate early genes (IEGs), such as c-fos. The IEGs is likely to initiate downstream molecular events, which may have important roles in the induction and maintenance of addictive states. Chronic exposure to amphetamine induces a unique transcription factor delta FosB, which plays an essential role in long-term adaptive changes in the brain.

Interactions and regulation (reference wiring, genes placed by orthology):
Dopamine activates Drd1.
Amfetamine (INN) inhibits Maob/138840395 [MAO].
Prkca/Prkcb/Prkcg activates Slc6a3.
Slc6a3 binds Stx1a.
L-Glutamate activates Grin1 group (Grin1, Grin2a, Grin2c, Grin2d, Grin3a, Grin3b) and Gria1/Gria2/Gria3.
Calcium cation binds Calml5 group (Calml5, Calm2, Calm1, 138812888 [CALM]).
Calml5 group activates Camk2b group (Camk2b, Camk2g, Camk2d, Camk2a, Camk4).
Camk2b group activates Creb1 group (Creb1, Atf2, Atf4, Creb3l1, Creb5, Atf6b, 138813915 [CREB3], 138818604 [CREB3], 138828925 [CREB3]).
Creb1 group induces expression of Pdyn and Fos.
Amfetamine (INN) activates Th.
Amfetamine (INN) activates Camk2g group (Camk2b, Camk2g, Camk2d, Camk2a).
Camk2g group activates Slc6a3.
Ppp1r1b inhibits 138818825 [PPP1C].
138818825 [PPP1C] inhibits Creb1 group by dephosphorylation.
Adcy5 activates 3',5'-Cyclic AMP.
3',5'-Cyclic AMP activates Prkaca/Prkacb.
Prkaca/Prkacb activates Gria1/Gria2/Gria3, Grin1 group and Cacna1d by phosphorylation.
Calml5 group activates Ppp3cc group (Ppp3cc, Ppp3cb, Ppp3ca, Ppp3r1, Ppp3r2).
Hdac1/Hdac2 represses expression of Fos.

Genes:
Maob (138840394): monoamine oxidase [K00274; EC 1.4.3.4]
138840395: monoamine oxidase [K00274; EC 1.4.3.4]
Th (138818674): tyrosine 3-monooxygenase [K00501; EC 1.14.16.2]
Ddc (138809451): aromatic-L-amino-acid/L-tryptophan decarboxylase [K01593; EC 4.1.1.28, 4.1.1.105]
Calml5 (138806203): calmodulin-like protein 5 [K02183]
138812888: calmodulin-1 [K02183]
Calm2 (138829260): calmodulin-2 isoform X1 [K02183]
Calm1 (138831492): calmodulin-1 [K02183]
Prkca (138807392): classical protein kinase C alpha type [K02677; EC 2.7.11.13]
Drd1 (138837612): dopamine receptor D1 [K04144]
Prkaca (138813751): protein kinase A [K04345; EC 2.7.11.11]
Prkacb (138817048): protein kinase A [K04345; EC 2.7.11.11]
Ppp3cc (138823349): serine/threonine-protein phosphatase 2B catalytic subunit [K04348; EC 3.1.3.16]
Ppp3cb (138825902): serine/threonine-protein phosphatase 2B catalytic subunit [K04348; EC 3.1.3.16]
Ppp3ca (138826939): serine/threonine-protein phosphatase 2B catalytic subunit [K04348; EC 3.1.3.16]
Atf4 (138811766): cyclic AMP-dependent transcription factor ATF-4 [K04374]
Fos (138832169): proto-oncogene protein c-fos [K04379]
Jun (138803313): transcription factor AP-1 [K04448]
Atf2 (138825901): cyclic AMP-dependent transcription factor ATF-2 [K04450]
Camk2b (138822037): calcium/calmodulin-dependent protein kinase (CaM kinase) II [K04515; EC 2.7.11.17]
Camk2g (138825913): calcium/calmodulin-dependent protein kinase (CaM kinase) II [K04515; EC 2.7.11.17]
Camk2d (138827004): calcium/calmodulin-dependent protein kinase (CaM kinase) II [K04515; EC 2.7.11.17]
Camk2a (138837500): calcium/calmodulin-dependent protein kinase (CaM kinase) II [K04515; EC 2.7.11.17]
Stx1a (138836883): syntaxin 1A [K04560]
Cacna1d (138824612): voltage-dependent calcium channel L type alpha-1D [K04851]
Slc6a3 (138841453): (RefSeq) sodium-dependent dopamine transporter [K05036]
Gria1 (138824970): glutamate receptor 1 [K05197]
Gria2 (138820881): glutamate receptor 2 [K05198]
Gria3 (138840084): glutamate receptor 3 [K05199]
Grin1 (138822340): glutamate receptor ionotropic, NMDA 1 [K05208]
Grin2a (138814544): glutamate receptor ionotropic, NMDA 2A [K05209]
Grin2c (138807363): glutamate receptor ionotropic, NMDA 2C [K05211]
Grin2d (138812838): glutamate receptor ionotropic, NMDA 2D [K05212]
Grin3a (138819431): glutamate receptor ionotropic, NMDA 3A [K05213]
Grin3b (138817839): glutamate receptor ionotropic, NMDA 3B [K05214]
Camk4 (138837350): calcium/calmodulin-dependent protein kinase IV [K05869; EC 2.7.11.17]
Creb1 (138824599): cyclic AMP-responsive element-binding protein 1 [K05870]
Hdac1 (138818026): histone deacetylase 1/2 [K06067; EC 3.5.1.98]
Hdac2 (138828676): histone deacetylase 1/2 [K06067; EC 3.5.1.98]
Ppp3r1 (138815237): serine/threonine-protein phosphatase 2B regulatory subunit [K06268]
Ppp3r2 (138819456): serine/threonine-protein phosphatase 2B regulatory subunit [K06268]
138818825: serine/threonine-protein phosphatase PP1-alpha catalytic subunit [K06269; EC 3.1.3.16]
Adcy5 (138832291): adenylate cyclase 5 [K08045; EC 4.6.1.1]
Slc18a2 (138803909): (RefSeq) synaptic vesicular amine transporter [K08155]
Slc18a1 (138823061): (RefSeq) chromaffin granule amine transporter [K08155]
Creb5 (138810039): cyclic AMP-responsive element-binding protein 5 [K09047]
138813915: cyclic AMP-responsive element-binding protein 3-like protein 3 isoform X1 [K09048]
138818604: cyclic AMP-responsive element-binding protein 3-like isoform X1 [K09048]
138828925: cyclic AMP-responsive element-binding protein 3-like isoform X1 [K09048]
Creb3l1 (138833942): cyclic AMP-responsive element-binding protein 3-like protein 1 isoform X1 [K09048]
Atf6b (138828211): cyclic AMP-dependent transcription factor ATF-6 beta [K09049]
Ppp1r1b (138831062): protein phosphatase 1 regulatory subunit 1B [K15494]
Pdyn (138817286): (RefSeq) proenkephalin-B isoform X1 [K15840]
Prkcb (138815053): classical protein kinase C beta type [K19662; EC 2.7.11.13]
Prkcg (138812658): classical protein kinase C gamma type [K19663; EC 2.7.11.13]
